Cell cycle organisation > mitosis and meiosis > chromosome segregation > kinetochore proteins > NDC80 outer kinetochore complex
Brassica rapa, MapMan bin assignment (PLAZA 5.0)

Identifier: 13.3.2.3.2
Parent bin: Cell cycle organisation > mitosis and meiosis > chromosome segregation > kinetochore proteins
Child terms with annotated genes: Cell cycle organisation > mitosis and meiosis > chromosome segregation > kinetochore proteins > NDC80 outer kinetochore complex > component NDC80 (1); Cell cycle organisation > mitosis and meiosis > chromosome segregation > kinetochore proteins > NDC80 outer kinetochore complex > component NUF2 (1); Cell cycle organisation > mitosis and meiosis > chromosome segregation > kinetochore proteins > NDC80 outer kinetochore complex > component SPC25 (2); Cell cycle organisation > mitosis and meiosis > chromosome segregation > kinetochore proteins > NDC80 outer kinetochore complex > component MUN/SPC24 (4)

Cell cycle organisation > mitosis and meiosis > chromosome segregation > kinetochore proteins > NDC80 outer kinetochore complex > component NDC80 (1):
- BraA09t40214Z

Cell cycle organisation > mitosis and meiosis > chromosome segregation > kinetochore proteins > NDC80 outer kinetochore complex > component NUF2 (1):
BraA03t11397Z

Cell cycle organisation > mitosis and meiosis > chromosome segregation > kinetochore proteins > NDC80 outer kinetochore complex > component SPC25 (2):
BraA06t25026Z, BraA06t25690Z

Cell cycle organisation > mitosis and meiosis > chromosome segregation > kinetochore proteins > NDC80 outer kinetochore complex > component MUN/SPC24 (4):
BraA07t28261Z, BraA07t28331Z, BraA03t12802Z, BraA01t04327Z
